Organism: Panicum hallii
Source: MapMan bin assignment (PLAZA 5.0)

Genes assigned to this bin (2):
- Pahal.3G365400
- Pahal.9G307200

MapMan bin: Photosynthesis > photophosphorylation > photosystem II > PS-II complex > component PsbM
Identifier: 1.1.1.2.7
Parent bin: Photosynthesis > photophosphorylation > photosystem II > PS-II complex
